Organism: Marnyiella aurantia CX-624, genome GCF_014041915.1 (Bacteroidota); 3 of 11 orthologous groups of one pathway present.

- LeuA, Isopropylmalate synthase (COG0119; EC 2.3.3.13): H1R16_RS07725 (WP_181887149.1, 282 aa)
- IlvE, Branched-chain amino acid aminotransferase (COG0115; EC 2.6.1.42): H1R16_RS01605 (WP_181885980.1, 357 aa), H1R16_RS04435 (WP_181887601.1, 269 aa), H1R16_RS07020 (WP_181887281.1, 200 aa)
- AspB, Alanine aminotransferase (COG0436; EC 2.6.1.2): H1R16_RS01550 (WP_181885990.1, 407 aa), H1R16_RS01705 (WP_181885962.1, 391 aa), H1R16_RS03320 (WP_181887397.1, 380 aa), H1R16_RS04900 (WP_181887691.1, 401 aa)
Not found in this genome: IlvA (COG1171), IlvB (COG0028), IlvH (COG0440), IlvC (COG0059), IlvD (COG0129), LeuC (COG0065), LeuD (COG0066), TyrB (COG1448)

Pathway or system: Isoleucine, leucine, valine biosynthesis.
